Organism: Nocardioides albus. Proteins placed by automatic annotation (unreviewed entries).

Sub-pathway: L-valine from pyruvate
Step 1 of 4: acetolactate synthase (EC 2.2.1.6). Genes: FHS12_003126 (A0A7W5F9C9), FHS12_003125 (A0A7W5F9G3)
  2 pyruvate + H(+) = (2S)-2-acetolactate + CO2 [RHEA:25249]
Step 2 of 4: ketol-acid reductoisomerase (NADP(+)) (EC 1.1.1.86); ketol-acid reductoisomerase [NAD(P)(+)] (EC 1.1.1.383). Genes: ilvC (FHS12_003124, A0A7W5A5R7)
  (2R)-2,3-dihydroxy-3-methylbutanoate + NADP(+) = (2S)-2-acetolactate + NADPH + H(+) [RHEA:22068]
  (2R,3R)-2,3-dihydroxy-3-methylpentanoate + NADP(+) = (S)-2-ethyl-2-hydroxy-3-oxobutanoate + NADPH + H(+) [RHEA:13493]
Step 3 of 4: dihydroxy-acid dehydratase (EC 4.2.1.9). Genes: ilvD (FHS12_003140, A0A7W5F9G8)
  (2R)-2,3-dihydroxy-3-methylbutanoate = 3-methyl-2-oxobutanoate + H2O [RHEA:24809]
  (2R,3R)-2,3-dihydroxy-3-methylpentanoate = (S)-3-methyl-2-oxopentanoate + H2O [RHEA:27694]
Step 3 of 4: dihydroxy-acid dehydratase (EC 4.2.1.9). Genes: ilvD (FHS12_002129, A0A7W5F8I9)
  (2R,3R)-2,3-dihydroxy-3-methylpentanoate = (S)-3-methyl-2-oxopentanoate + H2O [RHEA:27694]
  (2R)-2,3-dihydroxy-3-methylbutanoate = 3-methyl-2-oxobutanoate + H2O [RHEA:24809]
Step 4 of 4: branched-chain-amino-acid transaminase (EC 2.6.1.42). Genes: FHS12_000814 (A0A7W5F7C4)
  L-isoleucine + 2-oxoglutarate = (S)-3-methyl-2-oxopentanoate + L-glutamate [RHEA:24801]
  L-valine + 2-oxoglutarate = 3-methyl-2-oxobutanoate + L-glutamate [RHEA:24813]
  L-leucine + 2-oxoglutarate = 4-methyl-2-oxopentanoate + L-glutamate [RHEA:18321]
Step 4 of 4: branched-chain-amino-acid transaminase (EC 2.6.1.42). Genes: FHS12_003117 (A0A7W5A646)
  L-valine + 2-oxoglutarate = 3-methyl-2-oxobutanoate + L-glutamate [RHEA:24813]
  L-leucine + 2-oxoglutarate = 4-methyl-2-oxopentanoate + L-glutamate [RHEA:18321]
  L-isoleucine + 2-oxoglutarate = (S)-3-methyl-2-oxopentanoate + L-glutamate [RHEA:24801]

Pathway: L-valine biosynthesis (amino-acid biosynthesis) in Nocardioides albus.
